Pyridoxal phosphate biosynthesis in Nibribacter ruber BT10

Genome GCF_009913235.1 (Bacteroidota); 4 of 8 orthologous groups present.

- dxs, Deoxyxylulose-5-phosphate synthase (COG1154; EC 2.2.1.7): GU926_RS14845 (WP_160693247.1, 638 aa)
- pdxA, 4-hydroxy-L-threonine phosphate dehydrogenase PdxA (COG1995; EC 1.1.1.262): GU926_RS00800 (WP_160688088.1, 336 aa)
- pdxJ, Pyridoxine 5'-phosphate synthase PdxJ (COG0854; EC 2.6.99.2): GU926_RS13465 (WP_160692736.1, 238 aa)
- pdxH, Pyridoxine/pyridoxamine 5'-phosphate oxidase (COG0259; EC 1.4.3.5): GU926_RS02580 (WP_160688726.1, 217 aa)
Not found in this genome: PdxB (COG1052), pdxK (COG2240), SNZ1 (COG0214), SNZ2 (COG0311)
